# Valine, leucine and isoleucine degradation - Leucobacter denitrificans
KEGG pathway ldn00280
Organism: Leucobacter denitrificans (Prokaryotes > Bacteria > Actinomycetota > Leucobacter)
Projected from a reference pathway through KEGG orthologs, so not all of it need apply to this organism.
Class: Metabolism > Amino acid metabolism

Leucine degradation, leucine => acetoacetate + acetyl-CoA (module M00036, partly present):
1) L-Leucine <=> 4-Methyl-2-oxopentanoate. L-Leucine + 2-Oxoglutarate <=> 4-Methyl-2-oxopentanoate + L-Glutamate (R01090, EC 2.6.1.42). Catalysed by branched-chain amino acid aminotransferase: H9L06_03215.
2) 4-Methyl-2-oxopentanoate + Enzyme N6-(lipoyl)lysine => [Dihydrolipoyllysine-residue (2-methylpropanoyl)transferase] S-(3-methylbutanoyl)dihydrolipoyllysine. 4-Methyl-2-oxopentanoate + Thiamin diphosphate <=> 3-Methyl-1-hydroxybutyl-ThPP + CO2 (R07601, EC 1.2.4.4). Catalysed by 2-oxoisovalerate dehydrogenase E1 component subunit alpha: H9L06_07940; 2-oxoisovalerate dehydrogenase E1 component subunit beta: H9L06_07945. Then: 3-Methyl-1-hydroxybutyl-ThPP + Enzyme N6-(lipoyl)lysine <=> [Dihydrolipoyllysine-residue (2-methylpropanoyl)transferase] S-(3-methylbutanoyl)dihydrolipoyllysine + Thiamin diphosphate (R07602, EC 1.2.4.4). Catalysed by 2-oxoisovalerate dehydrogenase E1 component subunit alpha: H9L06_07940; 2-oxoisovalerate dehydrogenase E1 component subunit beta: H9L06_07945.
3) [Dihydrolipoyllysine-residue (2-methylpropanoyl)transferase] S-(3-methylbutanoyl)dihydrolipoyllysine => 3-Methylbutanoyl-CoA + Enzyme N6-(dihydrolipoyl)lysine. 3-Methylbutanoyl-CoA + Enzyme N6-(dihydrolipoyl)lysine <=> CoA + [Dihydrolipoyllysine-residue (2-methylpropanoyl)transferase] S-(3-methylbutanoyl)dihydrolipoyllysine (R04097, EC 2.3.1.168). Catalysed by 2-oxoisovalerate dehydrogenase E2 component (dihydrolipoyl transacylase): H9L06_07950.
4) Enzyme N6-(dihydrolipoyl)lysine => Enzyme N6-(lipoyl)lysine. Enzyme N6-(dihydrolipoyl)lysine + NAD+ <=> Enzyme N6-(lipoyl)lysine + NADH + H+ (R07618, EC 1.8.1.4). Catalysed by dihydrolipoyl dehydrogenase: lpdA (H9L06_01955).
5) From the product of step 3: 3-Methylbutanoyl-CoA => 3-Methylcrotonyl-CoA. 3-Methylbutanoyl-CoA + FAD <=> 3-Methylcrotonyl-CoA + FADH2 (R04095, EC 1.3.8.7). Catalysed by acyl-CoA dehydrogenase: H9L06_11220.
6) 3-Methylcrotonyl-CoA => 3-Methylglutaconyl-CoA. Reaction R04138. No gene is listed for this step.
7) 3-Methylglutaconyl-CoA <=> (S)-3-Hydroxy-3-methylglutaryl-CoA. Reaction R02085. No gene is listed for this step.
8) (S)-3-Hydroxy-3-methylglutaryl-CoA => Acetoacetate. Reaction R01360. No gene is listed for this step.

Further reactions:
- Propanoyl-CoA => (S)-Methylmalonyl-CoA. ATP + Propanoyl-CoA + HCO3- <=> ADP + Orthophosphate + (S)-Methylmalonyl-CoA (R01859, EC 6.4.1.3). Catalysed by acetyl-CoA/propionyl-CoA/long-chain acyl-CoA carboxylase, biotin carboxylase, biotin carboxyl carrier protein: H9L06_05890; propionyl-CoA/long-chain acyl-CoA carboxylase carboxyl transferase subunit: H9L06_05795.
- 3-Methyl-2-oxobutanoic acid + Thiamin diphosphate => 2-Methyl-1-hydroxypropyl-ThPP. 3-Methyl-2-oxobutanoic acid + Thiamin diphosphate <=> 2-Methyl-1-hydroxypropyl-ThPP + CO2 (R07599, EC 1.2.4.4). Catalysed by 2-oxoisovalerate dehydrogenase E1 component subunit alpha: H9L06_07940; 2-oxoisovalerate dehydrogenase E1 component subunit beta: H9L06_07945.
- 2-Methyl-1-hydroxypropyl-ThPP + Enzyme N6-(lipoyl)lysine <=> [Dihydrolipoyllysine-residue (2-methylpropanoyl)transferase] S-(2-methylpropanoyl)dihydrolipoyllysine + Thiamin diphosphate (R07600, EC 1.2.4.4). Catalysed by 2-oxoisovalerate dehydrogenase E1 component subunit alpha: H9L06_07940; 2-oxoisovalerate dehydrogenase E1 component subunit beta: H9L06_07945.
- (S)-3-Methyl-2-oxopentanoic acid + Thiamin diphosphate => 2-Methyl-1-hydroxybutyl-ThPP. (S)-3-Methyl-2-oxopentanoic acid + Thiamin diphosphate <=> 2-Methyl-1-hydroxybutyl-ThPP + CO2 (R07603, EC 1.2.4.4). Catalysed by 2-oxoisovalerate dehydrogenase E1 component subunit alpha: H9L06_07940; 2-oxoisovalerate dehydrogenase E1 component subunit beta: H9L06_07945.
- Enzyme N6-(lipoyl)lysine + 2-Methyl-1-hydroxybutyl-ThPP => [Dihydrolipoyllysine-residue (2-methylpropanoyl)transferase] S-(2-methylbutanoyl)dihydrolipoyllysine + Thiamin diphosphate. 2-Methyl-1-hydroxybutyl-ThPP + Enzyme N6-(lipoyl)lysine <=> [Dihydrolipoyllysine-residue (2-methylpropanoyl)transferase] S-(2-methylbutanoyl)dihydrolipoyllysine + Thiamin diphosphate (R07604, EC 1.2.4.4). Catalysed by 2-oxoisovalerate dehydrogenase E1 component subunit alpha: H9L06_07940; 2-oxoisovalerate dehydrogenase E1 component subunit beta: H9L06_07945.
- [Dihydrolipoyllysine-residue (2-methylpropanoyl)transferase] S-(2-methylbutanoyl)dihydrolipoyllysine => (S)-2-Methylbutanoyl-CoA + Enzyme N6-(dihydrolipoyl)lysine. (S)-2-Methylbutanoyl-CoA + Enzyme N6-(dihydrolipoyl)lysine <=> CoA + [Dihydrolipoyllysine-residue (2-methylpropanoyl)transferase] S-(2-methylbutanoyl)dihydrolipoyllysine (R03174, EC 2.3.1.168). Catalysed by 2-oxoisovalerate dehydrogenase E2 component (dihydrolipoyl transacylase): H9L06_07950.
- (S)-2-Methylbutanoyl-CoA => 2-Methylbut-2-enoyl-CoA. (S)-2-Methylbutanoyl-CoA + Acceptor <=> 2-Methylbut-2-enoyl-CoA + Reduced acceptor (R03172, EC 1.3.8.7). Catalysed by acyl-CoA dehydrogenase: H9L06_11220.
- 2-Methylbut-2-enoyl-CoA => (2S,3S)-3-Hydroxy-2-methylbutanoyl-CoA. (2S,3S)-3-Hydroxy-2-methylbutanoyl-CoA <=> 2-Methylbut-2-enoyl-CoA + H2O (R04204, EC 4.2.1.17). Catalysed by enoyl-CoA hydratase: H9L06_00245.
- 2-Methylacetoacetyl-CoA => Propanoyl-CoA + Acetyl-CoA. Propanoyl-CoA + Acetyl-CoA <=> CoA + 2-Methylacetoacetyl-CoA (R00927, EC 2.3.1.16). Catalysed by acetyl-CoA acyltransferase: H9L06_02030.
- Acetyl-CoA <=> Acetoacetyl-CoA. 2 Acetyl-CoA <=> CoA + Acetoacetyl-CoA (R00238, EC 2.3.1.16, 2.3.1.9). Catalysed by acetyl-CoA C-acetyltransferase: H9L06_00945, H9L06_06410, H9L06_07815; acetyl-CoA acyltransferase: H9L06_02030.
- [Dihydrolipoyllysine-residue (2-methylpropanoyl)transferase] S-(2-methylpropanoyl)dihydrolipoyllysine => 2-Methylpropanoyl-CoA + Enzyme N6-(dihydrolipoyl)lysine. 2-Methylpropanoyl-CoA + Enzyme N6-(dihydrolipoyl)lysine <=> CoA + [Dihydrolipoyllysine-residue (2-methylpropanoyl)transferase] S-(2-methylpropanoyl)dihydrolipoyllysine (R02662, EC 2.3.1.168). Catalysed by 2-oxoisovalerate dehydrogenase E2 component (dihydrolipoyl transacylase): H9L06_07950.
- 2-Methylpropanoyl-CoA => 2-Methylprop-2-enoyl-CoA. 2-Methylpropanoyl-CoA + Acceptor <=> 2-Methylprop-2-enoyl-CoA + Reduced acceptor (R02661, EC 1.3.8.7). Catalysed by acyl-CoA dehydrogenase: H9L06_11220.
- 2-Methylprop-2-enoyl-CoA => (S)-3-Hydroxyisobutyryl-CoA. 2-Methylprop-2-enoyl-CoA + H2O <=> (S)-3-Hydroxyisobutyryl-CoA (R04224, EC 4.2.1.17). Catalysed by enoyl-CoA hydratase: H9L06_00245.
- (S)-3-Hydroxyisobutyrate <=> (S)-Methylmalonate semialdehyde. (S)-3-Hydroxyisobutyrate + NAD+ <=> (S)-Methylmalonate semialdehyde + NADH + H+ (R05066, EC 1.1.1.31). Catalysed by 3-hydroxyisobutyrate dehydrogenase: mmsB (H9L06_07510).
- (S)-Methylmalonate semialdehyde => Methylmalonate. (S)-Methylmalonate semialdehyde + NAD+ + H2O <=> Methylmalonate + NADH + H+ (R03869, EC 1.2.1.3). Catalysed by aldehyde dehydrogenase (NAD+): H9L06_10095.
- 3-Methylcrotonyl-CoA <=> 3-Hydroxyisovaleryl-CoA. 3-Hydroxyisovaleryl-CoA <=> 3-Methylcrotonyl-CoA + H2O (R04137, EC 4.2.1.17). Catalysed by enoyl-CoA hydratase: H9L06_00245.
- Acetoacetate <=> Acetoacetyl-CoA. Succinyl-CoA + Acetoacetate <=> Succinate + Acetoacetyl-CoA (R00410, EC 2.8.3.5). Catalysed by 3-oxoacid CoA-transferase subunit A: H9L06_06420; 3-oxoacid CoA-transferase subunit B: H9L06_06415.
- L-Valine <=> 3-Methyl-2-oxobutanoic acid. L-Valine + 2-Oxoglutarate <=> 3-Methyl-2-oxobutanoic acid + L-Glutamate (R01214, EC 2.6.1.42). Catalysed by branched-chain amino acid aminotransferase: H9L06_03215.
- 2-Methyl-3-oxopropanoate => Propanoyl-CoA. 2-Methyl-3-oxopropanoate + CoA + NAD+ <=> Propanoyl-CoA + CO2 + NADH + H+ (R00922, EC 1.2.1.27). Catalysed by malonate-semialdehyde dehydrogenase (acetylating) / methylmalonate-semialdehyde dehydrogenase: H9L06_07380, H9L06_07520.
- L-Isoleucine <=> (S)-3-Methyl-2-oxopentanoic acid. L-Isoleucine + 2-Oxoglutarate <=> (S)-3-Methyl-2-oxopentanoic acid + L-Glutamate (R02199, EC 2.6.1.42). Catalysed by branched-chain amino acid aminotransferase: H9L06_03215.
- L-3-Aminoisobutanoate <=> (S)-Methylmalonate semialdehyde. L-3-Aminoisobutanoate + 2-Oxoglutarate <=> (S)-Methylmalonate semialdehyde + L-Glutamate (R04188, EC 2.6.1.22). Catalysed by 4-aminobutyrate aminotransferase / (S)-3-amino-2-methylpropionate transaminase / 5-aminovalerate transaminase: gabT (H9L06_01270), H9L06_11150.
